Tetrahydrofolate interconversion in Frigoriglobus tundricola

Class: One-carbon metabolism. Proteins placed by automatic annotation (unreviewed entries).

Member: glycine hydroxymethyltransferase (EC 2.1.2.1). Genes: glyA (FTUN_7420, A0A6M5Z079)
  (6R)-5,10-methylene-5,6,7,8-tetrahydrofolate + glycine + H2O = (6S)-5,6,7,8-tetrahydrofolate + L-serine [RHEA:15481]
Member: methylenetetrahydrofolate reductase (NADH) (EC 1.5.1.54); methylenetetrahydrofolate reductase [NAD(P)H] (EC 1.5.1.20). Genes: FTUN_6998 (A0A6M5Z0X0)
  (6S)-5-methyl-5,6,7,8-tetrahydrofolate + NAD(+) = (6R)-5,10-methylene-5,6,7,8-tetrahydrofolate + NADH + H(+) [RHEA:19821]
Member: methylenetetrahydrofolate dehydrogenase (NADP(+)) (EC 1.5.1.5); methenyltetrahydrofolate cyclohydrolase (EC 3.5.4.9). Genes: folD (FTUN_6966, A0A6M5YZQ2)
  (6R)-5,10-methylene-5,6,7,8-tetrahydrofolate + NADP(+) = (6R)-5,10-methenyltetrahydrofolate + NADPH [RHEA:22812]
  (6R)-5,10-methenyltetrahydrofolate + H2O = (6R)-10-formyltetrahydrofolate + H(+) [RHEA:23700]
Other members. Genes: FTUN_8304 (A0A6M5Z553)
